MapMan bin: Secondary metabolism > phenolics > flavonoid biosynthesis > polyketide/acetate pathway > acetyl-CoA carboxylase (ACC)
Species: Vanilla planifolia
Database: MapMan bin assignment (PLAZA 5.0)
Identifier: 9.2.2.1.4
Parent bin: Secondary metabolism > phenolics > flavonoid biosynthesis > polyketide/acetate pathway

Genes assigned to this bin (1):
- HPP92_027255
